Target: H2BC14
Organism: Homo sapiens
Evidence: text mining, prediction, high-throughput screens or automatic expansion of pathway diagrams; not curated as such by hand
Identifier: Q99879
Protein name: Histone H2B type 1-M

Text-mined or predicted regulation:
- PRKCB (Protein kinase C beta type) acts on H2BC14 [NetworKIN; PMID 17570479]
- RPS6KA3 (Ribosomal protein S6 kinase alpha-3) acts on H2BC14 [NetworKIN; PMID 17570479]
- SGK1 (Serine/threonine-protein kinase Sgk1) acts on H2BC14 [NetworKIN; PMID 17570479]
- Transcription factors without a cited paper, each regulates transcription of H2BC14: BCLAF1, EP300, IRF3, JUN, JUND, KAT2A, NR3C1, POU2F2, SMARCA4, SMARCB1, SP1, TAF7, TBP [ENCODE-proximal]; CTCF, ETS1 [PAZAR, DoRothEA confidence D]; E2F4 [ENCODE-proximal, PAZAR, DoRothEA confidence D]